UMP biosynthesis via salvage pathway in Candidatus Borkfalkia ceftriaxoniphila

Class: Pyrimidine metabolism. Proteins placed by automatic annotation (unreviewed entries).

Sub-pathway: UMP from uracil
Step 1 of 1: uracil phosphoribosyltransferase (EC 2.4.2.9). Genes: upp (ESZ91_08685, A0A4Q2K5A3), upp (ESZ91_11385, A0A4Q2K9H7)
  UMP + diphosphate = 5-phospho-alpha-D-ribose 1-diphosphate + uracil [RHEA:13017]
